Exchange and demand reactions in unclassified Ruminococcus (metagenomic species pangenome msp_1985)
Subsystem of Gut microbiome atlas model msp_1985, a genome-scale metabolic model of unclassified Ruminococcus (metagenomic species pangenome msp_1985). It holds 124 reactions.

Boundary reactions, boundary, both ways: Cl-; Cu2+; Mg; Ca2+; H2O; H2; Fe2+; fe3; L-Alanine; L-Arginine; L-Asparagine; L-Aspartate; L-Cysteine; L-Glutamate; L-Glutamine; L-Histidine; L-Isoleucine; L-Leucine; L-Lysine; L-Methionine; L-Phenylalanine; L-Threonine; L-Tryptophan; L-Tyrosine; L-Valine; Glycine; L-Proline; Mn2+; Co2+; Folate; H+; Zn2+; L-Serine.
Boundary reactions, boundary, closed by default: Sulfate; NH3; O2; H2S; Amylotriose; BIOT; Cytidine; Cytosine; D-Alanine; Deoxyguanosine; Deoxyinosine; Deoxyuridine; D-Serine; Glycerol; GSH; Guanine; Homocysteine; L-Inositol; Ornithine; PPi; XAN; 5'-Deoxyadenosine; Citrate; Cys-Gly; Glycolaldehyde; Maltohexaose; Methanol; PM; Putrescine; Sorbitol; Spermidine; Thiamin; Adenine; Nicotinamide; D-Glutamate; Siroheme; Menaquinone 7; 2-Demethylmenaquinone 8; Menaquinone 8; Ubiquinone-8; ABEE; Nicotinamide ribonucleotide; 1,2-Diacyl-sn-glycerol dioctadecanoyl; L-Fucose; Arabinan; Amylose; Melitose; H2O2; Sulfite.
Boundary reactions, boundary, leaves the system: Biomass; D-Lactate; Ethanol; Formate; L-Lactate; Propionate; CO2; Acetate; Succinate; Acetaldehyde; Choline; Acetoacetate; Formaldehyde; Fumarate; indol; Isovaleric acid.
Boundary reactions, boundary, enters the system: Phosphate; D-Glucose; Adenosine; AMP; Deoxyadenosine; Deoxycytidine; D-Ribose; Heme; HYXN; Inosine; LACT; L-Arabinose; Maltose; Niacin; Pyridoxal; Riboflavin; Sucrose; Thymidine; Uracil; Uridine; PAN; D-Fructose; D-Mannose; beta D-Galactose; Starch; Melibiose.